Organism: Columba livia. Proteins placed by automatic annotation (unreviewed entries).

Member: 4-hydroxybenzoate polyprenyltransferase (EC 2.5.1.39). Genes: UBIAD1 (A306_00006146, A0A2I0M314)
  menadiol + (2E,6E,10E)-geranylgeranyl diphosphate = menaquinol-4 + diphosphate [RHEA:74083]
  all-trans-decaprenyl diphosphate + 4-hydroxybenzoate = 4-hydroxy-3-(all-trans-decaprenyl)benzoate + diphosphate [RHEA:44564]

Pathway: menaquinone biosynthesis (quinol/quinone metabolism) in Columba livia.
